Phosphatidylcholine biosynthesis in Exophiala mesophila

Class: Phospholipid metabolism. Proteins placed by automatic annotation (unreviewed entries).

Member: phosphatidylethanolamine N-methyltransferase (EC 2.1.1.17). Genes: PV10_04792 (A0A0D1ZI83)
  a 1,2-diacyl-sn-glycero-3-phosphoethanolamine + S-adenosyl-L-methionine = a 1,2-diacyl-sn-glycero-3-phospho-N-methylethanolamine + S-adenosyl-L-homocysteine + H(+) [RHEA:11164]
Member: phosphatidyl-N-methylethanolamine N-methyltransferase (EC 2.1.1.71). Genes: PV10_07948 (A0A0D1Z2U4)
  a 1,2-diacyl-sn-glycero-3-phospho-N-methylethanolamine + S-adenosyl-L-methionine = a 1,2-diacyl-sn-glycero-3-phospho-N,N-dimethylethanolamine + S-adenosyl-L-homocysteine + H(+) [RHEA:32735]
  a 1,2-diacyl-sn-glycero-3-phospho-N,N-dimethylethanolamine + S-adenosyl-L-methionine = a 1,2-diacyl-sn-glycero-3-phosphocholine + S-adenosyl-L-homocysteine + H(+) [RHEA:32739]
